Protein pupylation in Gordonia insulae

Class: Protein modification. Proteins placed by automatic annotation (unreviewed entries).

Other members. Genes: pafA (D7316_01005, A0A3G8JJN0)
